Lipid metabolism > fatty acid biosynthesis > endoplasmic reticulum-localized fatty acid elongase (FAE) system > very long chain fatty acid elongation > catalytic protein (CER2)
Vaccinium macrocarpon, MapMan bin assignment (PLAZA 5.0)

Identifier: 5.1.6.2.1
Parent bin: Lipid metabolism > fatty acid biosynthesis > endoplasmic reticulum-localized fatty acid elongase (FAE) system > very long chain fatty acid elongation

Genes assigned to this bin (2):
- vmacro00441
- vmacro15562
